Protein translocation > nucleus > nucleocytoplasmic transport > nuclear pore complex (NPC) > outer ring > scaffold nucleoporin (NUP160)
Solanum lycopersicum, MapMan bin assignment (PLAZA 5.0)

Identifier: 23.5.1.1.1.1
Parent bin: Protein translocation > nucleus > nucleocytoplasmic transport > nuclear pore complex (NPC) > outer ring

Genes assigned to this bin (1):
- Solyc01g102540.3
